Organism: Seongchinamella unica. Proteins placed by automatic annotation (unreviewed entries).

Sub-pathway: L-serine from 3-phospho-D-glycerate
Step 1 of 3: phosphoglycerate dehydrogenase (EC 1.1.1.95); 2-oxoglutarate reductase (EC 1.1.1.399). Genes: E2F43_11055 (A0A4R5LSW3)
  (2R)-3-phosphoglycerate + NAD(+) = 3-phosphooxypyruvate + NADH + H(+) [RHEA:12641]
  (R)-2-hydroxyglutarate + NAD(+) = 2-oxoglutarate + NADH + H(+) [RHEA:49612]
Step 2 of 3: phosphoserine transaminase (EC 2.6.1.52). Genes: serC (E2F43_08230, A0A4V2ZX69)
  O-phospho-L-serine + 2-oxoglutarate = 3-phosphooxypyruvate + L-glutamate [RHEA:14329]
  4-(phosphooxy)-L-threonine + 2-oxoglutarate = (R)-3-hydroxy-2-oxo-4-phosphooxybutanoate + L-glutamate [RHEA:16573]
Step 3 of 3: phosphoserine phosphatase (EC 3.1.3.3). Genes: serB (E2F43_05105, A0A4R5LVX1)
  O-phospho-D-serine + H2O = D-serine + phosphate [RHEA:24873]
  O-phospho-L-serine + H2O = L-serine + phosphate [RHEA:21208]

Pathway: L-serine biosynthesis (amino-acid biosynthesis) in Seongchinamella unica.
